Fatty acid biosynthesis in Circaetus pectoralis

Class: Lipid metabolism. Proteins placed by automatic annotation (unreviewed entries).

Member: [acyl-carrier-protein] S-malonyltransferase (EC 2.3.1.39). Genes: Mcat (CIRPEC_R12456, A0A7L3ZIP3), Rdc5 (CIRPEC_R02536, A0A7L3ZUU0), Fasn (CIRPEC_R13131, A0A7L4AI49)
  holo-[ACP] + malonyl-CoA = malonyl-[ACP] + CoA [RHEA:41792]
Member: very-long-chain (3R)-3-hydroxyacyl-CoA dehydratase (EC 4.2.1.134). Genes: Hacd3 (CIRPEC_R07743, A0A7L3ZL98), Hacd1 (CIRPEC_R06966, A0A7L3ZMC5), Hacd2 (CIRPEC_R02435, A0A7L3ZTC4), Hacd4 (CIRPEC_R08561, A0A7L3ZZZ2)
  a very-long-chain (3R)-3-hydroxyacyl-CoA = a very-long-chain (2E)-enoyl-CoA + H2O [RHEA:45812]
  (3R)-hydroxyhexadecanoyl-CoA = (2E)-hexadecenoyl-CoA + H2O [RHEA:39159]
